2787628.3 (emmamglass/ProbioticsAndWomensHealth): Valine, leucine and isoleucine degradation
Organism: Treponema peruense
6 reactions and 2 genes.
The model file names no subsystems; reactions are grouped by the subsystem or pathway that their identifiers have in BiGG, VMH, KEGG or MetaCyc, so a group may be only a fragment of its pathway.
Gene identifiers with a prefix, such as ptq:P700755_003251, appear to be sequence matches in KEGG and can belong to other species.

- Propionyl-CoA + ATP + H2CO3 -> D-methylmalonyl-CoA + ADP + Phosphate + H+ in the cytosol. Propionyl-Coa Carboxylase (EC 6.4.1.3), encoded by ptq:P700755_003251.
- 2-Oxoglutarate + L-Valine <-> L-Glutamate + 3-Methyl-2-oxobutanoate in the cytosol. Valine Transaminase (EC 2.6.1.42, 2.6.1.6), encoded by tbe:Trebr_0863.
- L-Isoleucine + 2-Oxoglutarate <-> L-Glutamate + 3MOP in the cytosol. Isoleucine Transaminase (EC 2.6.1.42), encoded by tbe:Trebr_0863.
- L-Leucine + 2-Oxoglutarate <-> 4MOP + L-Glutamate in the cytosol. BRANCHED-CHAINAMINOTRANSFERLEU-RXN (EC 2.6.1.42, 2.6.1.6, 2.6.1.67), encoded by tbe:Trebr_0863.
- HMG-CoA <-> 3-Methylglutaconyl-CoA + H2O in the cytosol. (S)-3-Hydroxy-3-Methylglutaryl-Coa Hydro-Lyase (Trans-3-Methylglutaconyl-Coa-Forming) (EC 4.2.1.18), no gene assigned.
- Isovaleryl-CoA + FAD <-> Dimethylacryloyl-CoA + FADH2 in the cytosol. 3-Methylbutanoyl-CoA:(acceptor) 2,3-oxidoreductase (EC 1.3.8.4, 1.3.99.10, 1.3.99.3), no gene assigned.

Genes: ptq:P700755_003251, tbe:Trebr_0863